Organism: Zoysia pacifica
Source: PlantRegMap
Method: promoter motif matches that lie in conserved elements or pass the FunTFBS conservation filter

Targets with a functional binding site (FunTFBS) (11):
Zpz_sc02008.1.g00030.1.am.mk, Zpz_sc00105.1.g00190.1.am.mk, Zpz_sc00002.1.g01310.1.am.mk, Zpz_sc00235.1.g00420.1.am.mk, Zpz_sc00671.1.g00280.1.am.mk, Zpz_sc04644.1.g00050.1.am.mk, Zpz_sc00683.1.g00030.1.sm.mk, Zpz_sc00027.1.g00180.1.sm.mkhc, Zpz_sc00235.1.g00410.1.sm.mkhc, Zpz_sc00232.1.g00540.1.sm.mkhc, Zpz_sc00554.1.g00320.1.am.mk

Targets with a motif in a conserved element (31):
Zpz_sc00579.1.g00060.1.am.mk, Zpz_sc01095.1.g00240.1.am.mk, Zpz_sc00108.1.g00110.1.am.mk, Zpz_sc03334.1.g00050.1.es.mkhc, Zpz_sc02587.1.g00050.1.sm.mk, Zpz_sc04287.1.g00010.1.es.mkhc, Zpz_sc00104.1.g00720.1.sm.mk, Zpz_sc00200.1.g00290.1.sm.mk, Zpz_sc01052.1.g00020.1.sm.mk, Zpz_sc00079.1.g00490.1.sm.mkhc, Zpz_sc02464.1.g00010.1.sm.mkhc, Zpz_sc00007.1.g01630.1.am.mk, Zpz_sc01097.1.g00010.1.am.mk, Zpz_sc01548.1.g00160.1.am.mkhc, Zpz_sc00132.1.g00060.1.am.mk, Zpz_sc02838.1.g00030.1.am.mk, Zpz_sc00120.1.g00660.1.sm.mkhc, Zpz_sc00443.1.g00320.1.sm.mk, Zpz_sc00057.1.g00530.1.sm.mk, Zpz_sc04373.1.g00040.1.am.mk, Zpz_sc00385.1.g00120.1.sm.mk, Zpz_sc00579.1.g00050.1.am.mk, Zpz_sc01567.1.g00010.1.am.mk, Zpz_sc02052.1.g00010.1.am.mk, Zpz_sc00900.1.g00270.1.es.mkhc,
Zpz_sc00834.1.g00160.1.am.mk, Zpz_sc01828.1.g00110.1.sm.mk, Zpz_sc03052.1.g00080.1.am.mk, Zpz_sc00205.1.g00120.1.am.mkhc, Zpz_sc00296.1.g00190.1.am.mk, Zpz_sc00121.1.g00640.1.sm.mkhc

Regulon: Zpz_sc00243.1.g00520.1.am.mk targets
